Protein homeostasis > ubiquitin-proteasome system > ubiquitin-fold protein conjugation > Cullin-based ubiquitylation complexes > CUL3-BTB E3 ubiquitin ligase complexes > BTB/POZ substrate adaptor activities > substate adaptor (NPH3)
Setaria italica, MapMan bin assignment (PLAZA 5.0)

Identifier: 19.2.2.8.2.2.1
Parent bin: Protein homeostasis > ubiquitin-proteasome system > ubiquitin-fold protein conjugation > Cullin-based ubiquitylation complexes > CUL3-BTB E3 ubiquitin ligase complexes > BTB/POZ substrate adaptor activities

Genes assigned to this bin (1):
- Seita.1G203400
